L-alanine degradation via dehydrogenase pathway in Flammeovirga aprica JL-4

Class: Amino-acid degradation. Proteins placed by automatic annotation (unreviewed entries).

Sub-pathway: NH(3) and pyruvate from L-alanine
Step 1 of 1: alanine dehydrogenase (EC 1.4.1.1). Genes: ald (HHU12_03560, A0A7X9P1P2)
  L-alanine + NAD(+) + H2O = pyruvate + NH4(+) + NADH + H(+) [RHEA:18405]
